Organism: Oceanispirochaeta crateris. Proteins placed by automatic annotation (unreviewed entries).

Sub-pathway: isopentenyl diphosphate from 1-deoxy-D-xylulose 5-phosphate
Step 1 of 6: 1-deoxy-D-xylulose-5-phosphate reductoisomerase (EC 1.1.1.267). Genes: dxr (EXM22_06350, A0A5C1QM46)
  2-C-methyl-D-erythritol 4-phosphate + NADP(+) = 1-deoxy-D-xylulose 5-phosphate + NADPH + H(+) [RHEA:13717]
Step 3 of 6: 4-(cytidine 5'-diphospho)-2-C-methyl-D-erythritol kinase (EC 2.7.1.148). Genes: ispE (EXM22_07055, A0A5C1QJU4)
  4-CDP-2-C-methyl-D-erythritol + ATP = 4-CDP-2-C-methyl-D-erythritol 2-phosphate + ADP + H(+) [RHEA:18437]
Step 4 of 6: 2-C-methyl-D-erythritol 2,4-cyclodiphosphate synthase (EC 4.6.1.12). Genes: ispF (EXM22_15135, A0A5C1QPH8)
  4-CDP-2-C-methyl-D-erythritol 2-phosphate = 2-C-methyl-D-erythritol 2,4-cyclic diphosphate + CMP [RHEA:23864]
Step 5 of 6: (E)-4-hydroxy-3-methylbut-2-enyl-diphosphate synthase (flavodoxin) (EC 1.17.7.3). Genes: ispG (EXM22_06795, A0A5C1QKI6)
  (2E)-4-hydroxy-3-methylbut-2-enyl diphosphate + oxidized [flavodoxin] + H2O + 2 H(+) = 2-C-methyl-D-erythritol 2,4-cyclic diphosphate + reduced [flavodoxin] [RHEA:43604]
Step 6 of 6: 4-hydroxy-3-methylbut-2-enyl diphosphate reductase (EC 1.17.7.4). Genes: ispH (EXM22_08450, A0A5C1QPA3)
  isopentenyl diphosphate + 2 oxidized [2Fe-2S]-[ferredoxin] + H2O = (2E)-4-hydroxy-3-methylbut-2-enyl diphosphate + 2 reduced [2Fe-2S]-[ferredoxin] + 2 H(+) [RHEA:24488]
  dimethylallyl diphosphate + 2 oxidized [2Fe-2S]-[ferredoxin] + H2O = (2E)-4-hydroxy-3-methylbut-2-enyl diphosphate + 2 reduced [2Fe-2S]-[ferredoxin] + 2 H(+) [RHEA:24825]

Pathway: isopentenyl diphosphate biosynthesis via DXP pathway (isoprenoid biosynthesis) in Oceanispirochaeta crateris.
